Clusters of the STRING functional association network
Organism: Coffea canephora

Mixed, incl. Root cap development, and Transcription factor, TCP: A0A068TT41, A0A068UDZ4, A0A068UMM0, A0A068V545, A0A068VDE8, A0A068VFI3
Mixed, incl. Protein SPIRAL1-like, and Tic22-like: A0A068TNF2, A0A068UEZ3, A0A068UUT8, A0A068UWP5, A0A068V2Q0, A0A068VHB4, A0A068VJJ8
Mixed, incl. Transcription factor, TCP, and Wound-induced protein WI12: A0A068TT00, A0A068U1B6, A0A068U6P6, A0A068U6Y1, A0A068U8I5, A0A068UJ84, A0A068UKS1, A0A068USP6, A0A068UZB9, A0A068V224, A0A068V843, A0A068V859
Transcription factor, TCP: A0A068TT00, A0A068U1B6, A0A068U6P6, A0A068UKS1, A0A068V843, A0A068V859
Mixed, incl. Wound-induced protein WI12, and Plus-3 domain: A0A068U6Y1, A0A068U8I5, A0A068USP6, A0A068UZB9, A0A068V224
Mixed, incl. MAC/Perforin domain, and Domain of unknown function DUF3444: A0A068U0A6, A0A068U9K1, A0A068UBD2, A0A068UJC4, A0A068VJB9
Mixed, incl. Phloem protein 2, and Mature ribosome assembly: A0A068TMB6, A0A068TQY5, A0A068TT44, A0A068TT60, A0A068U164, A0A068U196, A0A068U1Y8, A0A068U464, A0A068U497, A0A068U5C1, A0A068U6N0, A0A068UBV5, A0A068UGE4, A0A068UGK2, A0A068UJW6, A0A068UP05, A0A068UQK8, A0A068UQX5, A0A068UU97, A0A068UXH6, A0A068V8F9, A0A068VLG4, A0A068VLW3
Mixed, incl. Phloem protein 2, and Mature ribosome assembly: A0A068TMB6, A0A068TT44, A0A068U164, A0A068U497, A0A068U5C1, A0A068U6N0, A0A068UGE4, A0A068UGK2, A0A068UJW6, A0A068UQK8, A0A068UQX5, A0A068UU97, A0A068UXH6, A0A068V8F9, A0A068VLG4, A0A068VLW3
Mixed, incl. Phloem protein 2, and GAGA binding protein-like family: A0A068TT44, A0A068U164, A0A068U5C1, A0A068UGK2, A0A068UQK8, A0A068UQX5, A0A068UU97, A0A068UXH6, A0A068VLG4, A0A068VLW3
Mixed, incl. CASP-like protein 5, and Mature ribosome assembly: A0A068TT44, A0A068U5C1, A0A068UGK2, A0A068UQK8, A0A068UXH6
Mixed, incl. GAGA binding protein-like family, and Protein of unknown function DUF1639: A0A068U164, A0A068UQX5, A0A068UU97, A0A068VLG4, A0A068VLW3
Mixed, incl. BTB/POZ domain-containing protein POB1-like, and Spartin-like: A0A068TMB6, A0A068U497, A0A068U6N0, A0A068UGE4, A0A068UJW6
Mixed, incl. Putative nuclear localisation signal, and SHI protein family: A0A068TQY5, A0A068U196, A0A068U1Y8, A0A068UBV5, A0A068UP05
Mixed, incl. Bud dilation, and Small auxin-up RNA: A0A068TMX6, A0A068TP46, A0A068TR03, A0A068TUR0, A0A068U1W7, A0A068U581, A0A068UJH3, A0A068UJK6, A0A068UW62, A0A068UXC6, A0A068UXI7, A0A068V3W7, A0A068V441, A0A068V5X5, A0A068V7Q1, A0A068VCE0, A0A068VLM4, A0A068VLV3, A0A068VNJ6, A0A068VQX5
Mixed, incl. Bud dilation, and Protein of unknown function (DUF1677): A0A068TMX6, A0A068TP46, A0A068TR03, A0A068TUR0, A0A068U1W7, A0A068UJK6, A0A068UW62, A0A068UXI7, A0A068V441, A0A068V5X5, A0A068V7Q1, A0A068VLM4, A0A068VLV3
Mixed, incl. Bud dilation, and Small auxin-up RNA: A0A068TR03, A0A068UJK6, A0A068UW62, A0A068V5X5, A0A068VLM4
Mixed, incl. Protein of unknown function (DUF1677), and Positive chemotaxis: A0A068TMX6, A0A068TP46, A0A068TUR0, A0A068UXI7, A0A068V441, A0A068VLV3
Mixed, incl. Senescence regulator, and Protein MIZU-KUSSEI 1-like, plant: A0A068U581, A0A068UJH3, A0A068UXC6, A0A068V3W7, A0A068VCE0
Mixed, incl. AT-hook motif nuclear-localized protein 15-29, and PLAT/LH2 domain: A0A068U1F2, A0A068U7W2, A0A068UQI1, A0A068UW30, A0A068UX86, A0A068UYI6, A0A068V5M7, A0A068VAN8, A0A068VB66, A0A068VB91
Mixed, incl. PLAT/LH2 domain, and Heavy metal-associated isoprenylated plant protein 4/7/8/17/18/19: A0A068U1F2, A0A068UQI1, A0A068UYI6, A0A068VB66, A0A068VB91
Mostly uncharacterized, incl. Positive regulation of cell wall organization or biogenesis, and Endocytic vesicle membrane: A0A068TNB9, A0A068TNM3, A0A068TUI9, A0A068TY95, A0A068U0R4, A0A068U3E1, A0A068U5L3, A0A068UHC2, A0A068UT39, A0A068UTU6, A0A068UXI5, A0A068V1I8, A0A068VKM5
Mixed, incl. Positive regulation of cell wall organization or biogenesis, and Endocytic vesicle membrane: A0A068U0R4, A0A068U5L3, A0A068UHC2, A0A068UT39, A0A068UTU6, A0A068UXI5
Mixed, incl. Zinc finger, C3HC4 type (RING finger), and Response to freezing: A0A068UES1, A0A068UNV4, A0A068UXZ0, A0A068UY47, A0A068UYD1
NDRG, and Eukaryotic homologues of bacterial periplasmic substrate binding proteins.: A0A068U400, A0A068U434, A0A068UGF9, A0A068UGG8, A0A068UJ03, A0A068UTD5
Dipeptide transport, and Early nodulin-like protein domain: A0A068U4P7, A0A068ULC2, A0A068UQL4, A0A068UR08, A0A068VFY1
Transcription factor, TCP, and NPH3/RPT2-like family: A0A068TRH5, A0A068U210, A0A068UY75, A0A068VEA3, A0A068VGS0, A0A068VJB6
Mostly uncharacterized, incl. AP2 domain, and ELM2 domain: A0A068TSV1, A0A068TUW1, A0A068U171, A0A068U3Y5, A0A068U6G5, A0A068U891, A0A068U9H8, A0A068UE81, A0A068UI68, A0A068V5V9, A0A068VCU1, A0A068VEJ4, A0A068VN23, A0A068VNS1
Mixed, incl. AP2 domain, and Auxin canalisation: A0A068TUW1, A0A068U6G5, A0A068U891, A0A068U9H8, A0A068V5V9, A0A068VCU1, A0A068VEJ4
AUX/IAA domain, and Auxin-activated signaling pathway: A0A068TNQ5, A0A068TNZ7, A0A068TP25, A0A068TPA1, A0A068TQL3, A0A068TRL7, A0A068TSV6, A0A068TSZ6, A0A068TUK3, A0A068TUY9, A0A068TXP1, A0A068TXZ9, A0A068U2C0, A0A068U337, A0A068U4G5, A0A068U4V5, A0A068U504, A0A068U591, A0A068U5Z4, A0A068U680, A0A068UFS9, A0A068UK57, A0A068UQY9, A0A068UTB1, A0A068UTM4, A0A068UU40, A0A068UX67, A0A068UYT7, A0A068UYZ3, A0A068UZ67, A0A068UZJ5, A0A068V007, A0A068V2T6, A0A068V2Y2, A0A068V3C0, A0A068V4F5, A0A068V8D0, A0A068V917, A0A068V9I1, A0A068VAC0, A0A068VAU8, A0A068VB18, A0A068VDJ5, A0A068VEK3, A0A068VF65, A0A068VF73, A0A068VGM3, A0A068VGP5, A0A068VH73, A0A068VHQ5, A0A068VI71, A0A068VK05, A0A068VK21, A0A068VKT4, A0A068VMP0, A0A068VMW8, A0A068VN81, A0A068VNZ6, A0A068VQJ5
AUX/IAA domain, and Auxin-activated signaling pathway: A0A068TNQ5, A0A068TNZ7, A0A068TP25, A0A068TPA1, A0A068TQL3, A0A068TRL7, A0A068TSV6, A0A068TSZ6, A0A068TUK3, A0A068TUY9, A0A068TXP1, A0A068TXZ9, A0A068U2C0, A0A068U337, A0A068U4G5, A0A068U4V5, A0A068U504, A0A068U591, A0A068U5Z4, A0A068U680, A0A068UFS9, A0A068UK57, A0A068UQY9, A0A068UTB1, A0A068UTM4, A0A068UU40, A0A068UX67, A0A068UYT7, A0A068UYZ3, A0A068UZ67, A0A068UZJ5, A0A068V007, A0A068V2Y2, A0A068V3C0, A0A068V8D0, A0A068VAC0, A0A068VAU8, A0A068VB18, A0A068VDJ5, A0A068VEK3, A0A068VF73, A0A068VGM3, A0A068VGP5, A0A068VH73, A0A068VHQ5, A0A068VI71, A0A068VK05, A0A068VK21, A0A068VKT4, A0A068VMP0, A0A068VMW8, A0A068VN81, A0A068VNZ6, A0A068VQJ5
Mixed, incl. AUX/IAA domain, and GAG-pre-integrase domain: A0A068TNQ5, A0A068TNZ7, A0A068TP25, A0A068TPA1, A0A068TQL3, A0A068TRL7, A0A068TSV6, A0A068TSZ6, A0A068TUK3, A0A068TUY9, A0A068TXP1, A0A068TXZ9, A0A068U2C0, A0A068U337, A0A068U4G5, A0A068U4V5, A0A068U504, A0A068U591, A0A068U5Z4, A0A068U680, A0A068UFS9, A0A068UK57, A0A068UTB1, A0A068UTM4, A0A068UU40, A0A068UX67, A0A068UYT7, A0A068UYZ3, A0A068UZ67, A0A068UZJ5, A0A068V2Y2, A0A068V3C0, A0A068V8D0, A0A068VAC0, A0A068VB18, A0A068VDJ5, A0A068VF73, A0A068VGM3, A0A068VGP5, A0A068VH73, A0A068VHQ5, A0A068VI71, A0A068VK05, A0A068VK21, A0A068VKT4, A0A068VMP0, A0A068VMW8, A0A068VN81, A0A068VNZ6
Mixed, incl. AUX/IAA domain, and GAG-pre-integrase domain: A0A068TNQ5, A0A068TNZ7, A0A068TP25, A0A068TPA1, A0A068TQL3, A0A068TRL7, A0A068TSV6, A0A068TSZ6, A0A068TUK3, A0A068TUY9, A0A068TXP1, A0A068TXZ9, A0A068U2C0, A0A068U337, A0A068U4G5, A0A068U4V5, A0A068U504, A0A068U591, A0A068U5Z4, A0A068U680, A0A068UFS9, A0A068UK57, A0A068UTB1, A0A068UTM4, A0A068UX67, A0A068UYT7, A0A068UYZ3, A0A068UZ67, A0A068UZJ5, A0A068V2Y2, A0A068V3C0, A0A068V8D0, A0A068VAC0, A0A068VB18, A0A068VDJ5, A0A068VF73, A0A068VH73, A0A068VHQ5, A0A068VI71, A0A068VK05, A0A068VK21, A0A068VMP0, A0A068VN81
AUX/IAA domain, and GAG-pre-integrase domain: A0A068TNQ5, A0A068TNZ7, A0A068TP25, A0A068TPA1, A0A068TQL3, A0A068TRL7, A0A068TSV6, A0A068TSZ6, A0A068TUK3, A0A068TUY9, A0A068TXP1, A0A068TXZ9, A0A068U2C0, A0A068U337, A0A068U4G5, A0A068U4V5, A0A068U504, A0A068U591, A0A068U5Z4, A0A068U680, A0A068UFS9, A0A068UK57, A0A068UX67, A0A068UYT7, A0A068UYZ3, A0A068UZ67, A0A068UZJ5, A0A068V2Y2, A0A068V8D0, A0A068VAC0, A0A068VB18, A0A068VDJ5, A0A068VH73, A0A068VHQ5, A0A068VI71, A0A068VK05, A0A068VMP0
AUX/IAA domain, and GAG-pre-integrase domain: A0A068TNQ5, A0A068TNZ7, A0A068TP25, A0A068TPA1, A0A068TQL3, A0A068TRL7, A0A068TSV6, A0A068TSZ6, A0A068TUK3, A0A068TUY9, A0A068TXP1, A0A068TXZ9, A0A068U2C0, A0A068U337, A0A068U4G5, A0A068U4V5, A0A068U504, A0A068U591, A0A068U5Z4, A0A068U680, A0A068UFS9, A0A068UK57, A0A068UX67, A0A068UYT7, A0A068UYZ3, A0A068V2Y2, A0A068V8D0, A0A068VAC0, A0A068VB18, A0A068VDJ5, A0A068VHQ5, A0A068VMP0
AUX/IAA domain, and Inositol hexakisphosphate binding: A0A068TNQ5, A0A068TNZ7, A0A068TP25, A0A068TPA1, A0A068TQL3, A0A068TRL7, A0A068TSV6, A0A068TSZ6, A0A068TUK3, A0A068TUY9, A0A068TXP1, A0A068TXZ9, A0A068U2C0, A0A068U337, A0A068U4G5, A0A068U4V5, A0A068U504, A0A068U591, A0A068U5Z4, A0A068U680, A0A068UFS9, A0A068UK57, A0A068UX67, A0A068UYT7, A0A068UYZ3, A0A068V2Y2, A0A068V8D0
AUX/IAA domain, and Auxin binding: A0A068TNQ5, A0A068TNZ7, A0A068TP25, A0A068TPA1, A0A068TQL3, A0A068TRL7, A0A068TSZ6, A0A068TUK3, A0A068TXP1, A0A068TXZ9, A0A068U4G5, A0A068U4V5, A0A068U504, A0A068U680, A0A068UFS9, A0A068UK57, A0A068UX67, A0A068UYZ3, A0A068V8D0
AUX/IAA domain, and Transport inhibitor response 1 domain: A0A068TNQ5, A0A068TNZ7, A0A068TP25, A0A068TQL3, A0A068TSZ6, A0A068TUK3, A0A068TXP1, A0A068TXZ9, A0A068U4V5, A0A068U680, A0A068UFS9, A0A068UK57, A0A068UYZ3
AUX/IAA domain: A0A068TNZ7, A0A068TP25, A0A068TQL3, A0A068TXP1, A0A068UFS9, A0A068UYZ3
AUX/IAA protein, and Transport inhibitor response 1 domain: A0A068TNQ5, A0A068TUK3, A0A068TXZ9, A0A068U4V5, A0A068U680
Integrase, catalytic core, and Terpene synthase, metal-binding domain: A0A068VAC0, A0A068VB18, A0A068VDJ5, A0A068VHQ5, A0A068VMP0
